# Fshr
Organism: Rattus norvegicus (translated from human by orthology)
Identifier: P20395
Protein name: Follicle-stimulating hormone receptor

Regulation collected from pathway and interaction resources:
1. Fshb (Follitropin subunit beta) activates Fshr [CellCall, CellChatDB, CellPhoneDB, CellTalkDB, Cui2007, Fantom5, Guide2Pharma, HINT, HPMR, HPRD, NetPath, Ramilowski2015, SPIKE, STRING, Wang, connectomeDB2020, iTALK; PMID 10395410, 2126341, 15662415, 22802634, 24692546, 36720854, 104, 17145710]
2. Cga (Glycoprotein hormones alpha chain) activates Fshr [CellCall, CellChatDB, CellTalkDB, Fantom5, Guide2Pharma, HINT, HPMR, KEGG, NetPath, Ramilowski2015, STRING, Wang, iTALK, scConnect; PMID 30910395, 12374801, 15662415, 22802634, 24692546, 36720854, 2126341]
3. E2f5 activates Fshr [ACSN, SPIKE; PMID 11883315, 18319725]
4. Egf acts on Fshr [CellTalkDB, Fantom5, STRING, iTALK; PMID 32196115]
5. Grk2 acts on Fshr [HPRD, PhosphoPoint; PMID 10379886]
6. Grk4 acts on Fshr [HPRD, PhosphoPoint; PMID 10379886]
7. Grk6 acts on Fshr [HPRD, PhosphoPoint; PMID 10379886]
8. Uba52l1 acts on Fshr [Fantom5, HPRD, iTALK; PMID 12960054]
9. Signalling regulators without a cited paper, each activates Fshr: Bmp6 [Wang]
10. Usf2 induces transcription of Fshr [ExTRI, NTNU.Curated, RegNetwork, TRED, DoRothEA confidence D; PMID 11075816, 15625767, 18566134, 21734262]
11. Nr5a1 (Steroidogenic factor 1) induces transcription of Fshr [ExTRI, NTNU.Curated, TFactS, TRRUST, DoRothEA confidence D; PMID 11328853, 12021044, 21734262]
12. E2f4 induces transcription of Fshr [ExTRI, NTNU.Curated; PMID 11883315]
13. E2f5 induces transcription of Fshr [ExTRI, GEREDB, NTNU.Curated, TRRUST, DoRothEA confidence D; PMID 11883315]
14. Hdac1 (Histone deacetylase 1) represses transcription of Fshr [SIGNOR; PMID 23086931]
15. Id2 (DNA-binding protein inhibitor ID-2) represses transcription of Fshr [ExTRI, GEREDB, NTNU.Curated; PMID 19423764]
16. Jun (Transcription factor Jun) induces transcription of Fshr [NTNU.Curated; PMID 12021044]
17. Mta2 represses transcription of Fshr [ExTRI, SIGNOR, TRRUST; PMID 23086931]
18. Nr2f1 represses transcription of Fshr [NTNU.Curated; PMID 12021044]
19. Ppara (Peroxisome proliferator-activated receptor alpha) induces transcription of Fshr [ExTRI, NTNU.Curated; PMID 23358192]
20. Rreb1 induces transcription of Fshr [ExTRI, NTNU.Curated; PMID 12135607]
21. Smad3 (SMAD family member 3) induces transcription of Fshr [ExTRI, NTNU.Curated; PMID 19535790]
22. Zfp202 represses transcription of Fshr [ExTRI, GEREDB, NTNU.Curated; PMID 12135607]
23. Phosphorylation at Thr469 by Prkca [PhosphoSite]
24. Phosphorylation at Thr471 by Prkca [PhosphoSite]
25. Binding partners, no direction known: Appl1 [HINT, HPRD, InnateDB, Lit-BM-17, NetPath; PMID 15070827, 15196694]; Arr3 [HPRD, NetPath; PMID 12850288]; Canx [HPRD, MPPI; PMID 9528938]; Fshr [HINT, NetPath; PMID 15662415, 22802634, 24692546, 12850288, 15070827, 15196694, 16899567]; Ywhaq [HINT, HPRD, IntAct, Lit-BM-17, NetPath, SPIKE; PMID 15196694, 20600589, 16713569]